Amino acid metabolism > amino acid degradation
Spirodela polyrhiza, MapMan bin assignment (MapMan store resource 545)

Identifier: 4.6
Parent bin: Amino acid metabolism
Child terms with annotated genes: Amino acid metabolism > amino acid degradation > arginine (6); Amino acid metabolism > amino acid degradation > gamma-aminobutyrate (GABA) (4); Amino acid metabolism > amino acid degradation > proline (2); Amino acid metabolism > amino acid degradation > lysine (5); Amino acid metabolism > amino acid degradation > threonine (2); Amino acid metabolism > amino acid degradation > cysteine (5); Amino acid metabolism > amino acid degradation > branched-chain amino acids (17); Amino acid metabolism > amino acid degradation > aromatic amino acids (12); Amino acid metabolism > amino acid degradation > methionine (1)

Amino acid metabolism > amino acid degradation > arginine (6):
- spipo6g0054600
- spipo17g0047300
- spipo17g0020700
- spipo5g0045400
- spipo0g0023100
- spipo4g0066700

Amino acid metabolism > amino acid degradation > gamma-aminobutyrate (GABA) (4):
- spipo21g0026100
- spipo4g0082700
- spipo14g0047100
- spipo8g0019300

Amino acid metabolism > amino acid degradation > proline (2):
- spipo21g0019900
- spipo0g0158700

Amino acid metabolism > amino acid degradation > lysine (5):
- spipo21g0018500
- spipo2g0050800
- spipo21g0018600
- spipo0g0030300
- spipo2g0033500

Amino acid metabolism > amino acid degradation > threonine (2):
spipo1g0004800, spipo9g0002700

Amino acid metabolism > amino acid degradation > cysteine (5):
spipo13g0051100, spipo19g0037600, spipo3g0079600, spipo5g0036100, spipo6g0016000

Amino acid metabolism > amino acid degradation > branched-chain amino acids (17):
- spipo0g0060300
- spipo0g0179100
- spipo11g0009000
- spipo1g0023300
- spipo1g0110400
- spipo1g0113300
- spipo22g0014600
- spipo29g0018500
- spipo2g0011400
- spipo2g0015700
- spipo3g0038200
- spipo3g0109300
- spipo4g0008700
- spipo4g0096000
- spipo6g0029900
- spipo6g0052400
- spipo9g0024600

Amino acid metabolism > amino acid degradation > aromatic amino acids (12):
spipo1g0042600, spipo12g0029200, spipo0g0066700, spipo21g0009700, spipo3g0044600, spipo18g0015300, spipo7g0054400, spipo8g0047800, spipo1g0042700, spipo0g0066600, spipo11g0060800, spipo0g0066800

Amino acid metabolism > amino acid degradation > methionine (1):
spipo11g0025200
